A KEGG organism pathway
Organism: Pampinifervens diazotrophicum (Prokaryotes > Bacteria > Aquificota > Pampinifervens)
Genes are placed on KEGG's reference pathway by orthology. The organism may not use every step.
Only part of this genome's gene assignments is listed here.

## Reaction sequence 1 (genes listed for only part of it)
1. L-Glutamate => L-Glutamyl-tRNA(Glu). Reaction R05578.
2. L-Glutamyl-tRNA(Glu) => (S)-4-Amino-5-oxopentanoate. L-Glutamyl-tRNA(Glu) + NADPH + H+ <=> (S)-4-Amino-5-oxopentanoate + tRNA(Glu) + NADP+ (R04109, EC 1.2.1.70). Catalysed by glutamyl-tRNA reductase: hemA (IAE16_08795).
3. (S)-4-Amino-5-oxopentanoate => 5-Aminolevulinate. Reaction R02272.
4. 5-Aminolevulinate => Porphobilinogen. 2 5-Aminolevulinate <=> Porphobilinogen + 2 H2O (R00036, EC 4.2.1.24). Catalysed by porphobilinogen synthase: hemB (IAE16_09055).
5. Porphobilinogen => Hydroxymethylbilane. 4 Porphobilinogen + H2O <=> Hydroxymethylbilane + 4 Ammonia (R00084, EC 2.5.1.61). Catalysed by hydroxymethylbilane synthase: hemC (IAE16_09040).
6. Hydroxymethylbilane => Uroporphyrinogen III. Reaction R03165.
7. Uroporphyrinogen III => Coproporphyrinogen III. Uroporphyrinogen III <=> Coproporphyrinogen III + 4 CO2 (R03197, EC 4.1.1.37). Catalysed by uroporphyrinogen decarboxylase: hemE (IAE16_09240).
8. Coproporphyrinogen III => Protoporphyrinogen IX. Coproporphyrinogen III + 2 S-Adenosyl-L-methionine <=> Protoporphyrinogen IX + 2 CO2 + 2 L-Methionine + 2 5'-Deoxyadenosine (R06895, EC 1.3.98.3). Catalysed by oxygen-independent coproporphyrinogen III oxidase: hemN (IAE16_00890).
9. Protoporphyrinogen IX => Protoporphyrin. Protoporphyrinogen IX + 3 Oxygen <=> Protoporphyrin + 3 Hydrogen peroxide (R03222, EC 1.3.3.4). Catalysed by protoporphyrinogen/coproporphyrinogen III oxidase: hemG (IAE16_02465).
10. Protoporphyrin => Heme. Protoporphyrin + Fe2+ <=> Heme + 2 H+ (R00310, EC 4.98.1.1). Catalysed by protoporphyrin/coproporphyrin ferrochelatase: hemH (IAE16_03860).

## Reaction sequence 2 (genes listed for only part of it)
1. L-Glutamyl-tRNA(Glu) => (S)-4-Amino-5-oxopentanoate. Reaction R04109 (hemA), as in step 2 of reaction sequence 1.
2. (S)-4-Amino-5-oxopentanoate => 5-Aminolevulinate. Reaction R02272.
3. 5-Aminolevulinate => Porphobilinogen. Reaction R00036 (hemB), as in step 4 of reaction sequence 1.
4. Porphobilinogen => Hydroxymethylbilane. Reaction R00084 (hemC), as in step 5 of reaction sequence 1.
5. Hydroxymethylbilane => Uroporphyrinogen III. Reaction R03165.
6. Uroporphyrinogen III => Coproporphyrinogen III. Reaction R03197 (hemE), as in step 7 of reaction sequence 1.
7. Coproporphyrinogen III => Coproporphyrin III. Coproporphyrinogen III + 3 Oxygen <=> Coproporphyrin III + 3 Hydrogen peroxide (R04178, EC 1.3.3.15). Catalysed by protoporphyrinogen/coproporphyrinogen III oxidase: hemG.
8. Coproporphyrin III => Fe-coproporphyrin III. Fe-coproporphyrin III + 2 H+ <=> Coproporphyrin III + Fe2+ (R11329, EC 4.99.1.9). Catalysed by protoporphyrin/coproporphyrin ferrochelatase: hemH.
9. Fe-coproporphyrin III => Heme. Reaction R11522.

## Further reactions
Uroporphyrinogen I => Coproporphyrinogen I. Uroporphyrinogen I <=> Coproporphyrinogen I + 4 CO2 (R04972, EC 4.1.1.37). Catalysed by uroporphyrinogen decarboxylase: hemE.
Heme => Heme O. Heme + H2O + trans,trans-Farnesyl diphosphate <=> Heme O + Diphosphate (R07411, EC 2.5.1.141). Catalysed by heme o synthase: cyoE (IAE16_06320).

The pathway described above: Porphyrin metabolism - Pampinifervens diazotrophicum
KEGG pathway pdiz00860
Class: Metabolism > Metabolism of cofactors and vitamins

Porphyrins are a group of chemical compounds with the backbone ring structure consisting of four linked pyrrole units. Metal complexes of porphyrins, as well as those of corrinoids with the one-carbon shorter ring structure, play important biological roles. They include iron-containing heme, magnesium-containing chlorophyll, nickel-containing coenzyme F430 and cobalt-containing cobamide (such as vitamin B12 coenzyme) as shown in this map.
